Organism: Arthrobacter pityocampae. Proteins placed by automatic annotation (unreviewed entries).

Member: tRNA (guanine(46)-N(7))-methyltransferase (EC 2.1.1.33). Genes: trmB (C4K88_10780, A0A2S5IXB7)
  guanosine(46) in tRNA + S-adenosyl-L-methionine = N(7)-methylguanosine(46) in tRNA + S-adenosyl-L-homocysteine [RHEA:42708]

Pathway: N(7)-methylguanine-tRNA biosynthesis (trna modification) in Arthrobacter pityocampae.
